Clusters of the STRING functional association network
Organism: Corynebacterium striatum

Enoyl-[acyl-carrier-protein] reductase (NADH) activity, and Phosphopantetheine: KKO79542.1, KKO78863.1, KKO78867.1, KKO78871.1, KKO78316.1
Valine, leucine and isoleucine degradation: KKO77942.1, accD5-2, accD5-1, KKO77332.1, accBC
Phenylacetate catabolic process, and 2Fe-2S: paaK, paaJ, paaI, paaH, paaG
Mixed, incl. Pyruvate metabolism, and Valine, leucine and isoleucine biosynthesis: gltA, KKO79984.1, ilvA, mqo, adhA, KKO79303.1, aspA, gabD2, ilvD, ilvB, ilvN, ilvC, KKO78883.1, sdhC, leuA, KKO78959.1, KKO79026.1, pip, pflA, KKO79029.1, pflB, KKO79031.1, pckG, leuB, leuC, aspA-2, sucD, cat1, KKO78628.1, ackA, pta, KKO78703.1, mdh, gabD, budA, pyc, prpC, prpB, prpD2, KKO77344.1, KKO77345.1
Branched-chain amino acid biosynthetic process, and Pyruvate metabolism: KKO79984.1, ilvA, adhA, KKO79303.1, ilvD, ilvB, ilvN, ilvC, leuA, KKO78959.1, KKO79026.1, pip, pflA, KKO79029.1, pflB, KKO79031.1, leuB, leuC, KKO78628.1, ackA, pta, KKO78703.1, budA
Branched-chain amino acid biosynthetic process, and acetyl-CoA biosynthetic process: KKO79984.1, ilvA, adhA, KKO79303.1, ilvD, ilvB, ilvN, ilvC, leuA, leuB, leuC, KKO78628.1, ackA, pta, KKO78703.1
Valine, leucine and isoleucine biosynthesis: KKO79984.1, ilvA, KKO79303.1, ilvD, ilvB, ilvN, ilvC, leuA, leuB, leuC
Acetolactate synthase activity, and Isoleucine biosynthesis: KKO79984.1, ilvA, ilvB, ilvN, ilvC
acetyl-CoA biosynthetic process, and Zinc-binding dehydrogenase: adhA, KKO78628.1, ackA, pta, KKO78703.1
Glycine radical, and Prohibitin homologues: KKO79026.1, pip, pflA, KKO79029.1, pflB
Citrate cycle (TCA cycle), and Propionate metabolic process: gltA, mqo, aspA, gabD2, KKO78883.1, sdhC, pckG, aspA-2, sucD, cat1, mdh, gabD, pyc, prpC, prpB, prpD2, KKO77344.1, KKO77345.1
Citrate cycle (TCA cycle), and Fumarase C C-terminus: gltA, mqo, aspA, gabD2, KKO78883.1, sdhC, pckG, aspA-2, sucD, cat1, mdh, gabD, pyc
Tricarboxylic acid cycle, and Aldehyde dehydrogenase [NAD(P)+] activity: gltA, mqo, aspA, gabD2, mdh, gabD
Propionate metabolic process, and Citrate synthase activity: prpC, prpB, prpD2, KKO77344.1, KKO77345.1
Mixed, incl. Cellular modified amino acid biosynthetic process, and tRNA processing: mutM, miaB, KKO79758.1, miaA, coaA, KKO79354.1, folP, KKO79355.1, KKO79356.1, KKO79357.1, KKO78989.1, ung, KKO78487.1, KKO78488.1, KKO78490.1, coaD, KKO78736.1, coaBC, KKO78645.1, KKO78646.1, KKO78649.1, KKO78758.1, KKO78759.1, KKO78650.1, folK, folB, folP-2, folE, ftsH, hpt, tilS, dacB, KKO78662.1, KKO78663.1, panC, panB, folC, KKO76907.1, tsaD, yeaZ, KKO76910.1, KKO76911.1, KKO76912.1, KKO76946.1, coaE
Mixed, incl. Cellular modified amino acid biosynthetic process, and Coenzyme A metabolic process: mutM, coaA, folP, ung, KKO78487.1, KKO78488.1, KKO78490.1, coaD, KKO78736.1, coaBC, KKO78649.1, KKO78758.1, KKO78759.1, KKO78650.1, folK, folB, folP-2, folE, ftsH, hpt, tilS, dacB, KKO78662.1, KKO78663.1, panC, panB, folC, KKO76946.1, coaE
Mixed, incl. Pteridine-containing compound biosynthetic process, and Purine phosphoribosyltransferase activity: folP, KKO78758.1, KKO78759.1, KKO78650.1, folK, folB, folP-2, folE, ftsH, hpt, tilS, dacB, folC
Mixed, incl. Purine phosphoribosyltransferase activity, and Carboxypeptidase activity: KKO78759.1, KKO78650.1, ftsH, hpt, tilS, dacB
Tetrahydrofolate biosynthetic process: folP, folK, folB, folP-2, folE, folC
Pantothenate and CoA biosynthesis, and Base-excision repair: mutM, coaA, ung, KKO78487.1, KKO78488.1, KKO78490.1, coaD, KKO78736.1, coaBC, KKO78649.1, panC, panB, coaE
Coenzyme A metabolic process: mutM, coaA, coaD, coaBC, coaE
Mixed, incl. This domain is the predicted phosphatase domain of the dihydroxyacetone kinase family., and Sulfite exporter TauE/SafE: ung, KKO78487.1, KKO78488.1, KKO78490.1, KKO78736.1
Mixed, incl. tRNA threonylcarbamoyladenosine modification, and Cytokinin biosynthesis: miaB, KKO79758.1, miaA, KKO79354.1, KKO79355.1, KKO79356.1, KKO79357.1, KKO78989.1, KKO76907.1, tsaD, yeaZ, KKO76910.1, KKO76911.1, KKO76912.1
Mixed, incl. Cytokinin biosynthesis, and UDP-glucose metabolic process: miaB, miaA, KKO79354.1, KKO79355.1, KKO79356.1, KKO79357.1, KKO78989.1
tRNA threonylcarbamoyladenosine modification, and TrkA-C domain: tsaD, yeaZ, KKO76910.1, KKO76911.1, KKO76912.1
Mixed, incl. Starch and sucrose metabolism, and Pentose phosphate pathway: KKO79934.1, ulaA, KKO80001.1, glk, pyk, KKO79764.1, KKO79765.1, pfkB, ptsP, lacR, KKO79802.1, eno, glpX, KKO79358.1, glgA, glgC, glgB, KKO79435.1, KKO79534.1, KKO79436.1, KKO79437.1, etfB, etfA, KKO79441.1, KKO79442.1, KKO79444.1, pfkA, KKO79511.1, KKO78878.1, KKO78879.1, KKO78880.1, KKO78881.1, KKO78991.1, pgm, rpe, gap, tpiA, pgl, KKO78519.1, zwf, tal, tkt, KKO78630.1, KKO78631.1, KKO78632.1, KKO78753.1, otsB, ptsG, KKO78689.1, KKO78690.1, fbaA, malQ, pgi, gtaB, gapX, prs, treS, scrA, KKO76952.1
Mixed, incl. Pentose phosphate pathway, and Phosphotransferase system (PTS): ulaA, KKO80001.1, glk, pyk, KKO79764.1, KKO79765.1, pfkB, ptsP, lacR, KKO79802.1, eno, glpX, KKO79358.1, pfkA, KKO79511.1, KKO78878.1, KKO78879.1, KKO78880.1, KKO78881.1, KKO78991.1, rpe, gap, tpiA, pgl, KKO78519.1, zwf, tal, tkt, ptsG, KKO78689.1, KKO78690.1, fbaA, pgi, gapX, prs, scrA, KKO76952.1
Mixed, incl. Pentose phosphate pathway, and Phosphotransferase system (PTS): ulaA, KKO80001.1, glk, pyk, KKO79764.1, KKO79765.1, pfkB, ptsP, lacR, KKO79802.1, eno, glpX, KKO79358.1, pfkA, KKO79511.1, KKO78991.1, rpe, gap, tpiA, pgl, KKO78519.1, zwf, tal, tkt, ptsG, fbaA, pgi, gapX, prs, scrA, KKO76952.1
Pentose phosphate pathway, and Glyceraldehyde 3-phosphate dehydrogenase, C-terminal domain: pyk, eno, glpX, pfkA, KKO79511.1, rpe, gap, tpiA, pgl, KKO78519.1, zwf, tal, tkt, fbaA, pgi, gapX, prs
Glycolysis, and Glyceraldehyde 3-phosphate dehydrogenase, C-terminal domain: pyk, eno, glpX, pfkA, gap, tpiA, tal, tkt, fbaA, pgi, gapX
Glycolysis, and Glyceraldehyde 3-phosphate dehydrogenase, C-terminal domain: pyk, eno, gap, tpiA, fbaA, gapX
Pentose phosphate pathway: glpX, pfkA, tal, tkt, pgi
Phosphotransferase system (PTS), and ROK family: ulaA, KKO80001.1, glk, KKO79764.1, KKO79765.1, pfkB, ptsP, lacR, KKO79802.1, KKO79358.1, KKO78991.1, ptsG, scrA, KKO76952.1
ROK family, and Phosphotransferase system, EIIB: glk, KKO79802.1, KKO78991.1, ptsG, scrA
Phosphotransferase system (PTS): KKO79764.1, KKO79765.1, pfkB, ptsP, lacR
Mixed, incl. Starch and sucrose metabolism, and Electron transfer flavoprotein domain: KKO79934.1, glgA, glgC, glgB, KKO79435.1, KKO79534.1, KKO79436.1, KKO79437.1, etfB, etfA, KKO79441.1, KKO79442.1, KKO79444.1, pgm, KKO78630.1, KKO78631.1, KKO78632.1, KKO78753.1, otsB, malQ, gtaB, treS
Starch and sucrose metabolism, and Trehalose metabolic process: KKO79934.1, glgA, glgC, glgB, KKO79435.1, pgm, KKO78630.1, KKO78631.1, KKO78632.1, KKO78753.1, otsB, malQ, gtaB, treS
Alpha amylase, catalytic domain, and Starch and sucrose metabolism: KKO79934.1, glgB, KKO79435.1, malQ, treS
Trehalose metabolic process, and Response to heat: KKO78630.1, KKO78631.1, KKO78632.1, KKO78753.1, otsB
Electron transfer flavoprotein domain, and Protein alkylation: KKO79534.1, KKO79436.1, KKO79437.1, etfB, etfA
